Organism: Caballeronia concitans. Proteins placed by automatic annotation (unreviewed entries).

Sub-pathway: 3-deoxy-D-manno-octulosonate from D-ribulose 5-phosphate
Step 2 of 3: 3-deoxy-8-phosphooctulonate synthase (EC 2.5.1.55). Genes: kdsA (AWB72_04428, A0A658R293)
  D-arabinose 5-phosphate + phosphoenolpyruvate + H2O = 3-deoxy-alpha-D-manno-2-octulosonate-8-phosphate + phosphate [RHEA:14053]

Pathway: 3-deoxy-D-manno-octulosonate biosynthesis (carbohydrate biosynthesis) in Caballeronia concitans.
